MapMan bin: Amino acid metabolism > degradation > gamma-aminobutyrate (GABA)
Species: Quercus lobata
Database: MapMan bin assignment (PLAZA 5.0)
Identifier: 4.2.2
Parent bin: Amino acid metabolism > degradation
Child terms with annotated genes: Amino acid metabolism > degradation > gamma-aminobutyrate (GABA) > gamma-aminobutyric acid pyruvate transaminase (2); Amino acid metabolism > degradation > gamma-aminobutyrate (GABA) > succinate formation (1); Amino acid metabolism > degradation > gamma-aminobutyrate (GABA) > gamma-hydroxybutyrate formation (3)

Amino acid metabolism > degradation > gamma-aminobutyrate (GABA) > gamma-aminobutyric acid pyruvate transaminase (2):
QL04p061858, QL04p061990

Amino acid metabolism > degradation > gamma-aminobutyrate (GABA) > succinate formation (1):
- QL04p094021

Amino acid metabolism > degradation > gamma-aminobutyrate (GABA) > gamma-hydroxybutyrate formation (3):
LOC115988359 LOC115988315 QL01p050930
